One subsystem of EMBL GEMs Streptomyces canus DSM 40275, a genome-scale metabolic model of Streptomyces canus DSM 40275: 8 reactions and 14 genes.
The model file names no subsystems; reactions are grouped by the subsystem or pathway that their identifiers have in BiGG, VMH, KEGG or MetaCyc, so a group may be only a fragment of its pathway.

reaction | equation | compartment | EC | gene rule | PMID
Alanine racemase | L-Alanine ⇌ D-Alanine | cytosol | 5.1.1.1 | WP_062047639.1 | -
D-Amino acid dehydrogenase | D-Alanine + Flavin adenine dinucleotide oxidized + H2O → Flavin adenine dinucleotide reduced + Ammonium + Pyruvate | cytosol | 1.4.99.1 | WP_079162718.1 | -
L-alanine transaminase | 2-Oxoglutarate + L-Alanine ⇌ L-Glutamate + Pyruvate | cytosol | 2.6.1.2 | WP_062036029.1 or WP_062036654.1 or WP_062036968.1 or WP_062046917.1 | -
Aspartate transaminase | 2-Oxoglutarate + L-Aspartate ⇌ L-Glutamate + Oxaloacetate | cytosol | 2.6.1.1 | WP_062036029.1 or WP_062036654.1 or WP_062036968.1 or WP_062038987.1 or WP_062047475.1 or WP_079076951.1 | -
E L-alanine-alpha-keto acid aminotransferase | L-Alanine + Oxaloacetate ⇌ L-Aspartate + Pyruvate | cytosol | 2.6.1.12 | WP_062038987.1 | -
Asparagine synthase (glutamine-hydrolysing) | L-Aspartate + ATP + L-Glutamine + H2O → AMP + L-Asparagine + L-Glutamate + H+ + Diphosphate | cytosol | 6.3.5.4 | WP_062046410.1 or WP_062049011.1 or WP_062051809.1 | -
L-aspartate oxidase | L-Aspartate + H2O + O2 → Hydrogen peroxide + Ammonium + Oxaloacetate | cytosol | 1.4.3.2 | WP_062051722.1 | -
L-aspartase | L-Aspartate → Fumarate + Ammonium | cytosol | 4.3.1.1 | WP_062050159.1 | -

Subsystem: Alanine and Aspartate Metabolism